Organism: Oryza brachyantha
Source: MapMan bin assignment (PLAZA 5.0)

Genes assigned to this bin (1):
- OB08G28680

MapMan bin: Protein homeostasis > ubiquitin-proteasome system > membrane-associated protein degradation > ER-associated protein degradation (ERAD) > substrate processing > deubiquinating protease (OTU1)
Identifier: 19.2.4.2.3.3
Parent bin: Protein homeostasis > ubiquitin-proteasome system > membrane-associated protein degradation > ER-associated protein degradation (ERAD) > substrate processing
